MapMan bin: Amino acid metabolism > biosynthesis > shikimate family > phenylalanine and tyrosine > Tyr-sensitive arogenate dehydrogenase (ADH)
Species: Cyanidioschyzon merolae
Database: MapMan bin assignment (Mercator4 X4, Ensembl Plants 39)
Identifier: 4.1.5.2.4
Parent bin: Amino acid metabolism > biosynthesis > shikimate family > phenylalanine and tyrosine

Genes assigned to this bin (1):
- CYME_CMS326C (arogenate/prephenate dehydrogenase)
